Tryptophan metabolism - Thermotomaculum hydrothermale
KEGG pathway thyd00380
Organism: Thermotomaculum hydrothermale (Prokaryotes > Bacteria > Acidobacteriota > Thermotomaculum)
Projected from a reference pathway through KEGG orthologs, so not all of it need apply to this organism.
Class: Metabolism > Amino acid metabolism

Reactions:
- 3-Hydroxyanthranilate => Cinnavalininate. 2 3-Hydroxyanthranilate + 4 Oxygen <=> Cinnavalininate + 2 Superoxide + 2 Hydrogen peroxide + 2 H+ (R02670, EC 1.11.1.21). Catalysed by catalase-peroxidase: katG (TTHT_2202).
- 2-Oxoadipate => Glutaryl-CoA. 2-Oxoadipate + CoA + NAD+ <=> Glutaryl-CoA + CO2 + NADH + H+ (R01933, EC 1.2.1.-). Catalysed by dihydrolipoyl dehydrogenase: lpd (TTHT_0058).
- Glutaryl-CoA => Crotonoyl-CoA. Glutaryl-CoA + Electron-transferring flavoprotein <=> Crotonoyl-CoA + Reduced electron-transferring flavoprotein + CO2 (R02488, EC 1.3.8.6). Catalysed by glutaryl-CoA dehydrogenase: gcdH (TTHT_1695).
- Acetoacetyl-CoA => Acetyl-CoA. 2 Acetyl-CoA <=> CoA + Acetoacetyl-CoA (R00238, EC 2.3.1.9). Catalysed by acetyl-CoA C-acetyltransferase: TTHT_1064, TTHT_1589.
